# Cyanoamino acid metabolism - Permianibacter aggregans
KEGG pathway pagr00460
Organism: Permianibacter aggregans (Prokaryotes > Bacteria > other Gammaproteobacteria > Permianibacter)
Genes are placed on KEGG's reference pathway by orthology. The organism may not use every step.
Class: Metabolism > Metabolism of other amino acids

[Reactions]
  alpha-Aminopropiononitrile => Alanine. alpha-Aminopropiononitrile + 2 H2O <=> Alanine + Ammonia (R03542, EC 3.5.5.1). Catalysed by nitrilase: E2H98_17890.
  gamma-Amino-gamma-cyanobutanoate => Glutamate. gamma-Amino-gamma-cyanobutanoate + 2 H2O <=> Glutamate + Ammonia (R01887, EC 3.5.5.1). Catalysed by nitrilase: E2H98_17890.
  L-Asparagine => L-Aspartate. L-Asparagine + H2O <=> L-Aspartate + Ammonia (R00485, EC 3.5.1.1). Catalysed by L-asparaginase: ansA (E2H98_02695); L-asparaginase / beta-aspartyl-peptidase: E2H98_01810.
  3-Cyano-L-alanine => gamma-Glutamyl-beta-cyanoalanine. 3-Cyano-L-alanine + L-Glutamate <=> gamma-Glutamyl-beta-cyanoalanine + H2O (R03970, EC 2.3.2.2). Catalysed by gamma-glutamyltranspeptidase / glutathione hydrolase: ggt (E2H98_06895), ggt (E2H98_08265).
  3-Aminopropiononitrile => gamma-Glutamyl-beta-aminopropiononitrile. 3-Aminopropiononitrile + L-Glutamate <=> gamma-Glutamyl-beta-aminopropiononitrile + H2O (R03971, EC 2.3.2.2). Catalysed by gamma-glutamyltranspeptidase / glutathione hydrolase: ggt.
  Dhurrin => (S)-4-Hydroxymandelonitrile. Dhurrin + H2O <=> (S)-4-Hydroxymandelonitrile + beta-D-Glucose (R10035, EC 3.2.1.21). Catalysed by beta-glucosidase: E2H98_18440; beta-glucosidase: E2H98_18450.
  Glycine <=> L-Serine. 5,10-Methylenetetrahydrofolate + Glycine + H2O <=> Tetrahydrofolate + L-Serine (R00945, EC 2.1.2.1). Catalysed by glycine hydroxymethyltransferase: E2H98_05330.
  Prunasin => Mandelonitrile. Prunasin + H2O <=> Mandelonitrile + D-Glucose (R02558, EC 3.2.1.21). Catalysed by beta-glucosidase: E2H98_18440; beta-glucosidase: E2H98_18450.
  Amygdalin => Prunasin. Prunasin + D-Glucose <=> Amygdalin + H2O (R02985, EC 3.2.1.21). Catalysed by beta-glucosidase: E2H98_18440; beta-glucosidase: E2H98_18450.
  Lotaustralin => (2R)-2-Hydroxy-2-methylbutanenitrile. Lotaustralin + H2O <=> (2R)-2-Hydroxy-2-methylbutanenitrile + beta-D-Glucose (R10039, EC 3.2.1.21). Catalysed by beta-glucosidase: E2H98_18440; beta-glucosidase: E2H98_18450.
  Linamarin => Acetone cyanohydrin. Linamarin + H2O <=> Acetone cyanohydrin + beta-D-Glucose (R10040, EC 3.2.1.21). Catalysed by beta-glucosidase: E2H98_18440; beta-glucosidase: E2H98_18450.
